Phosphate and sulfur in Ornithinibacillus californiensis DSM 16628
Subsystem of EMBL GEMs Ornithinibacillus californiensis DSM 16628, a genome-scale metabolic model of Ornithinibacillus californiensis DSM 16628. It holds 3 reactions.
The model file names no subsystems; reactions are grouped by the subsystem or pathway that their identifiers have in BiGG, VMH, KEGG or MetaCyc, so a group may be only a fragment of its pathway.

reaction | equation | compartment | EC | gene rule | PMID
FMN dependent monooxygenase  hexanesulfonate | O2 + Flavin mononucleotide reduced + Hexanesulfonate -> FMN + H+ + H2O + Sulfite + Hexanal | cytosol | - | - | -
Sulfite reductase  NADPH2 | 4 H+ + 3 Nicotinamide adenine dinucleotide phosphate - reduced + Sulfite -> 3 H2O + Hydrogen sulfide + 3 Nicotinamide adenine dinucleotide phosphate | cytosol | 1.8.1.2 | - | -
FMN dependent monooxygenase  taurine | O2 + Taurine + Flavin mononucleotide reduced -> FMN + H+ + H2O + Sulfite + Aminoacetaldehyde | cytosol | - | - | -